Organism: Cenchrus purpureus
Source: MapMan bin assignment (PLAZA 5.0)

Genes assigned to this bin (3):
- GWHGAORA012972
- GWHGAORA012985
- GWHGAORA035958

MapMan bin: RNA processing > RNA modification > tRNA methylation > TRM7-TRM732/TRM734 tRNA cytidine/guanosine-methyltransferase complex > component TRM732
Identifier: 16.5.7.2.2
Parent bin: RNA processing > RNA modification > tRNA methylation > TRM7-TRM732/TRM734 tRNA cytidine/guanosine-methyltransferase complex
